# DNA damage response > homologous recombination repair (HR) > Smc5-Smc6 complex > NSE2-SMC5-SMC6 subcomplex

Organism: Sorghum bicolor
Source: MapMan bin assignment (PLAZA 5.0)

DNA damage response > homologous recombination repair (HR) > Smc5-Smc6 complex > NSE2-SMC5-SMC6 subcomplex > component SMC5 (1):
LOC8061639

DNA damage response > homologous recombination repair (HR) > Smc5-Smc6 complex > NSE2-SMC5-SMC6 subcomplex > component SMC6 (2):
- LOC8062043 (structural maintenance of chromosomes protein 6B)
- Sobic.002G154551

DNA damage response > homologous recombination repair (HR) > Smc5-Smc6 complex > NSE2-SMC5-SMC6 subcomplex > SUMO-ligase component HYP2/NSE2 (1):
- LOC8063594 (E3 SUMO-protein ligase MMS21)

Identifier: 14.3.6.1
Parent bin: DNA damage response > homologous recombination repair (HR) > Smc5-Smc6 complex
Child terms with annotated genes: DNA damage response > homologous recombination repair (HR) > Smc5-Smc6 complex > NSE2-SMC5-SMC6 subcomplex > component SMC5 (1); DNA damage response > homologous recombination repair (HR) > Smc5-Smc6 complex > NSE2-SMC5-SMC6 subcomplex > component SMC6 (2); DNA damage response > homologous recombination repair (HR) > Smc5-Smc6 complex > NSE2-SMC5-SMC6 subcomplex > SUMO-ligase component HYP2/NSE2 (1)
